# Monobactam biosynthesis - Leptospira milleri
KEGG pathway lmil00261
Organism: Leptospira milleri (Prokaryotes > Bacteria > Spirochaetota > Leptospira)
Genes are placed on KEGG's reference pathway by orthology. The organism may not use every step.
Only part of this genome's gene assignments is listed here.
Class: Metabolism > Biosynthesis of other secondary metabolites

Monobactams are beta-lactam antibiotics containing a monocyclic beta-lactam nucleus, which is structurally different from penicillin and cephalosporin core structures with another fused ring. This diagram shows biosynthesis of nocardicin A, a naturally occurring monobactam, via the pentapeptide formed by condensation of L-4-hydroxyphenylglycine (L-pHPG), L-arginine and L-serine. Other naturally occurring monobactams are also shown but the biosynthetic pathway is not yet fully characterized. Sulfazecin and other 3-aminomonobactamic acid derivatives are derived from serine or threonine, and tabtoxinine-beta-lactam is a phytotoxin. Aztreonam, a synthetic monobactam originally isolated as SQ 26,180 from Chromobacterium violaceum, is the first clinically used monobactam.

Reactions
  L-Aspartate => 4-Phospho-L-aspartate. ATP + L-Aspartate <=> ADP + 4-Phospho-L-aspartate (R00480, EC 2.7.2.4). Catalysed by aspartate kinase: AB3N58_00840.
  Sulfate => Adenylyl sulfate. ATP + Sulfate <=> Diphosphate + Adenylyl sulfate (R00529, EC 2.7.7.4). Catalysed by sulfate adenylyltransferase subunit 2: cysD (AB3N58_05375).
  Pyruvate + L-Aspartate 4-semialdehyde => (2S,4S)-4-Hydroxy-2,3,4,5-tetrahydrodipicolinate. L-Aspartate 4-semialdehyde + Pyruvate <=> (2S,4S)-4-Hydroxy-2,3,4,5-tetrahydrodipicolinate + H2O (R10147, EC 4.3.3.7). Catalysed by 4-hydroxy-tetrahydrodipicolinate synthase: dapA (AB3N58_03305).
  (2S,4S)-4-Hydroxy-2,3,4,5-tetrahydrodipicolinate => 2,3,4,5-Tetrahydrodipicolinate. 2,3,4,5-Tetrahydrodipicolinate + NAD+ + H2O <=> (2S,4S)-4-Hydroxy-2,3,4,5-tetrahydrodipicolinate + NADH + H+ (R04198, EC 1.17.1.8). Catalysed by 4-hydroxy-tetrahydrodipicolinate reductase: dapB (AB3N58_03310).
  (2S,4S)-4-Hydroxy-2,3,4,5-tetrahydrodipicolinate => 2,3,4,5-Tetrahydrodipicolinate. 2,3,4,5-Tetrahydrodipicolinate + NADP+ + H2O <=> (2S,4S)-4-Hydroxy-2,3,4,5-tetrahydrodipicolinate + NADPH + H+ (R04199, EC 1.17.1.8). Catalysed by 4-hydroxy-tetrahydrodipicolinate reductase: dapB.

Other genes on the map
  asd (AB3N58_17385): aspartate-semialdehyde dehydrogenase [K00133; EC 1.2.1.11]
